Lipoprotein biosynthesis (N-acyl transfer) in Streptomyces thermolilacinus SPC6

Class: Protein modification. Proteins placed by automatic annotation (unreviewed entries).

Member: apolipoprotein N-acyltransferase (EC 2.3.1.269). Genes: lnt (J116_025115, A0A1D3DY60), lnt (J116_026105, A0A1D3DYK8)
  N-terminal S-1,2-diacyl-sn-glyceryl-L-cysteinyl-[lipoprotein] + a glycerophospholipid = N-acyl-S-1,2-diacyl-sn-glyceryl-L-cysteinyl-[lipoprotein] + a 2-acyl-sn-glycero-3-phospholipid + H(+) [RHEA:48228]
